Tetrahydrofolylpolyglutamate biosynthesis in Oryctolagus cuniculus

Class: Cofactor biosynthesis. Proteins placed by automatic annotation (unreviewed entries).

Member: tetrahydrofolate synthase (EC 6.3.2.17). Genes: ENSOCUG00000039553.1 (A0A5F9CBP6)
  (6S)-5,6,7,8-tetrahydrofolyl-(gamma-L-Glu)(n) + L-glutamate + ATP = (6S)-5,6,7,8-tetrahydrofolyl-(gamma-L-Glu)(n+1) + ADP + phosphate + H(+) [RHEA:10580]
Other members. Genes: ENSOCUG00000029729.2 (U3KPP0)
